Organism: Haematobacter massiliensis OT1, genome GCF_004328555.1 (Alphaproteobacteria); 4 of 6 orthologous groups of one pathway present.

- PpsA, Phosphoenolpyruvate synthase/pyruvate phosphate dikinase (COG0574; EC 2.7.9.1;EC 2.7.9.2): HmaOT1_RS04685 (WP_051911306.1, 848 aa)
- PckA, Phosphoenolpyruvate carboxykinase, ATP-dependent (COG1866; EC 4.1.1.49): HmaOT1_RS10970 (WP_035708548.1, 532 aa)
- Fbp, Fructose-1,6-bisphosphatase (COG0158; EC 3.1.3.11): HmaOT1_RS10465 (WP_035714172.1, 335 aa)
- SuhB, Archaeal fructose-1,6-bisphosphatase (COG0483; EC 3.1.3.11): HmaOT1_RS01780 (WP_035712521.1, 262 aa), HmaOT1_RS06600 (WP_035712848.1, 266 aa), HmaOT1_RS07560 (WP_035705589.1, 262 aa)
Not found in this genome: PckG (COG1274), FbpC (COG3855)

Pathway or system: Gluconeogenesis.
